Organism: Rhodococcus gordoniae. Proteins placed by automatic annotation (unreviewed entries).

Member: enoyl-CoA hydratase (EC 4.2.1.17). Genes: echA8_6 (NCTC13296_03317, A0A379M2S4)
  a (3S)-3-hydroxyacyl-CoA = a (2E)-enoyl-CoA + H2O [RHEA:16105]
  a 4-saturated-(3S)-3-hydroxyacyl-CoA = a (3E)-enoyl-CoA + H2O [RHEA:20724]
Member: 3-hydroxyacyl-CoA dehydrogenase (EC 1.1.1.35). Genes: fadJ (NCTC13296_03227, A0A379M216)
  a (3S)-3-hydroxyacyl-CoA + NAD(+) = a 3-oxoacyl-CoA + NADH + H(+) [RHEA:22432]

Pathway: fatty acid beta-oxidation (lipid metabolism) in Rhodococcus gordoniae.
